One carbon pool by folate - Mycobacterium florentinum
KEGG pathway mfj00670
Organism: Mycobacterium florentinum (Prokaryotes > Bacteria > Actinomycetota > Mycobacterium)
Derived from the reference map by orthology, which does not show that the pathway is active here.
Class: Metabolism > Metabolism of cofactors and vitamins

## Methionine degradation (module M00035, complete in this genome)
1. L-Methionine => S-Adenosyl-L-methionine. Orthophosphate + Diphosphate + S-Adenosyl-L-methionine <=> ATP + L-Methionine + H2O (R00177, EC 2.5.1.6). Catalysed by S-adenosylmethionine synthetase: metK (MFLOJ_11900).
2. S-Adenosyl-L-methionine => S-Adenosyl-L-homocysteine. S-Adenosyl-L-methionine + DNA cytosine <=> S-Adenosyl-L-homocysteine + 5-Methylcytosine in DNA (R04858, EC 2.1.1.37). Catalysed by DNA (cytosine-5)-methyltransferase 1: MFLOJ_00030, MFLOJ_58850.
3. S-Adenosyl-L-homocysteine => L-Homocysteine. S-Adenosyl-L-homocysteine + H2O <=> Adenosine + L-Homocysteine (R00192, EC 3.13.2.1). Catalysed by adenosylhomocysteinase: ahcY (MFLOJ_21940).
4. L-Serine + L-Homocysteine => L-Cystathionine. L-Serine + L-Homocysteine <=> L-Cystathionine + H2O (R01290, EC 4.2.1.22). Catalysed by cystathionine beta-synthase: cbs (MFLOJ_47190).

## C1-unit interconversion, prokaryotes (module M00140, partly present)
1. Tetrahydrofolate <=> 5,10-Methylenetetrahydrofolate. 5,10-Methylenetetrahydrofolate + Glycine + H2O <=> Tetrahydrofolate + L-Serine (R00945, EC 2.1.2.1). Catalysed by glycine hydroxymethyltransferase: glyA1 (MFLOJ_47340).
2. 5,10-Methylenetetrahydrofolate <=> 5,10-Methenyltetrahydrofolate. 5,10-Methylenetetrahydrofolate + NADP+ <=> 5,10-Methenyltetrahydrofolate + NADPH (R01220, EC 1.5.1.5). Catalysed by methylenetetrahydrofolate dehydrogenase (NADP+) / methenyltetrahydrofolate cyclohydrolase: folD (MFLOJ_23100).
3. 5,10-Methenyltetrahydrofolate <=> 10-Formyltetrahydrofolate. 5,10-Methenyltetrahydrofolate + H2O <=> 10-Formyltetrahydrofolate + H+ (R01655, EC 3.5.4.9). Catalysed by methylenetetrahydrofolate dehydrogenase (NADP+) / methenyltetrahydrofolate cyclohydrolase: folD.
4. 10-Formyltetrahydrofolate <=> Tetrahydrofolate. Reaction R00943. No gene is listed for this step.

## Further reactions
* 5-Methyltetrahydrofolate <=> Tetrahydrofolate. 5-Methyltetrahydrofolate + L-Homocysteine <=> Tetrahydrofolate + L-Methionine (R00946, EC 2.1.1.13). Catalysed by 5-methyltetrahydrofolate--homocysteine methyltransferase: MFLOJ_02120.
* Tetrahydrofolate <=> 5,10-Methylenetetrahydrofolate. [Protein]-S8-aminomethyldihydrolipoyllysine + Tetrahydrofolate <=> Dihydrolipoylprotein + 5,10-Methylenetetrahydrofolate + Ammonia (R04125, EC 2.1.2.10). Catalysed by glycine cleavage system T protein (aminomethyltransferase): gcvT (MFLOJ_01070).
* 5,10-Methylenetetrahydrofolate <=> Dihydrofolate. dUMP + 5,10-Methylenetetrahydrofolate <=> Dihydrofolate + dTMP (R02101, EC 2.1.1.45). Catalysed by thymidylate synthase: thyA (MFLOJ_14740).
* Dihydrofolate <=> Tetrahydrofolate. Tetrahydrofolate + NAD+ <=> Dihydrofolate + NADH + H+ (R00936, EC 1.5.1.3). Catalysed by dihydrofolate reductase: folA (MFLOJ_14730).
* Dihydrofolate <=> Tetrahydrofolate. Tetrahydrofolate + NADP+ <=> Dihydrofolate + NADPH + H+ (R00939, EC 1.5.1.3). Catalysed by dihydrofolate reductase: folA.
* 5,10-Methylenetetrahydrofolate <=> Tetrahydrofolate. 5,10-Methylenetetrahydrofolate + dUMP + NADPH + H+ <=> Tetrahydrofolate + dTMP + NADP+ (R06613, EC 2.1.1.148). Catalysed by thymidylate synthase (FAD): thyX (MFLOJ_14680).
* 5,10-Methenyltetrahydrofolate => Folinic acid. Folinic acid <=> 5,10-Methenyltetrahydrofolate + H2O (R02300, EC 2.1.2.10). Catalysed by glycine cleavage system T protein (aminomethyltransferase): gcvT.
* Folinic acid => 5,10-Methenyltetrahydrofolate. ATP + Folinic acid + H+ <=> ADP + Orthophosphate + 5,10-Methenyltetrahydrofolate (R02301, EC 6.3.3.2). Catalysed by 5-formyltetrahydrofolate cyclo-ligase: MFLOJ_45950.
* 5,10-Methenyltetrahydrofolate => Tetrahydrofolate. 5'-Phosphoribosylglycinamide + 5,10-Methenyltetrahydrofolate + H2O <=> 5'-Phosphoribosyl-N-formylglycinamide + Tetrahydrofolate (R04326, EC 2.1.2.2). Catalysed by phosphoribosylglycinamide formyltransferase 1: purN (MFLOJ_45740).
* 10-Formyltetrahydrofolate <=> Tetrahydrofolate. 10-Formyltetrahydrofolate + 5'-Phosphoribosylglycinamide <=> Tetrahydrofolate + 5'-Phosphoribosyl-N-formylglycinamide (R04325, EC 2.1.2.2). Catalysed by phosphoribosylglycinamide formyltransferase 1: purN.
* 10-Formyltetrahydrofolate <=> Tetrahydrofolate. 10-Formyltetrahydrofolate + 1-(5'-Phosphoribosyl)-5-amino-4-imidazolecarboxamide <=> Tetrahydrofolate + 1-(5'-Phosphoribosyl)-5-formamido-4-imidazolecarboxamide (R04560, EC 2.1.2.3). Catalysed by phosphoribosylaminoimidazolecarboxamide formyltransferase / IMP cyclohydrolase: purH (MFLOJ_45750).
* L-Homocysteine => L-Methionine. S-Methyl-L-methionine + L-Homocysteine <=> 2 L-Methionine (R11063, EC 2.1.1.10). Catalysed by homocysteine S-methyltransferase: mmuM (MFLOJ_52230).
* Folate => Tetrahydrofolate. Tetrahydrofolate + 2 NAD+ <=> Folate + 2 NADH + 2 H+ (R00937, EC 1.5.1.3). Catalysed by dihydrofolate reductase: folA.
* Folate => Tetrahydrofolate. Tetrahydrofolate + 2 NADP+ <=> Folate + 2 NADPH + 2 H+ (R00940, EC 1.5.1.3). Catalysed by dihydrofolate reductase: folA.
* Folate <=> Dihydrofolate. Dihydrofolate + NAD+ <=> Folate + NADH + H+ (R02235, EC 1.5.1.3). Catalysed by dihydrofolate reductase: folA.
* Folate <=> Dihydrofolate. Dihydrofolate + NADP+ <=> Folate + NADPH + H+ (R02236, EC 1.5.1.3). Catalysed by dihydrofolate reductase: folA.

## Other genes on the map
* gcvP (MFLOJ_06400): putative glycine dehydrogenase (decarboxylating) [K00281; EC 1.4.4.2]
* lpd (MFLOJ_27910): dihydrolipoyl dehydrogenase [K00382; EC 1.8.1.4]
* gcvH (MFLOJ_06450): glycine cleavage system H protein [K02437]

## Modules complete in this genome
* Methionine degradation (M00035)
* Glycine cleavage system (M00621)
